Pentose and glucuronate interconversions - Edwardsiella piscicida EIB202
KEGG pathway etr00040
Organism: Edwardsiella piscicida EIB202 (Prokaryotes > Bacteria > Enterobacteria > Edwardsiella)
The steps and any description are KEGG's general ones. This genome's genes are matched to them by orthology.
Class: Metabolism > Carbohydrate metabolism

[Glucuronate degradation, glucuronate => pyruvate + glyceraldehyde-3P (module M00061, complete in this genome)]
Step 1: D-Glucuronate <=> D-Fructuronate (R01482, EC 5.3.1.12). Catalysed by glucuronate isomerase: uxaC (ETAE_0436).
Step 2: D-Fructuronate <=> D-Mannonate. D-Mannonate + NAD+ <=> D-Fructuronate + NADH + H+ (R02454, EC 1.1.1.57). Catalysed by fructuronate reductase: ETAE_2291.
Step 3: D-Mannonate <=> 2-Dehydro-3-deoxy-D-gluconate. D-Mannonate <=> 2-Dehydro-3-deoxy-D-gluconate + H2O (R05606, EC 4.2.1.8). Catalysed by mannonate dehydratase: uxuA (ETAE_2289).
Step 4: 2-Dehydro-3-deoxy-D-gluconate <=> 2-Dehydro-3-deoxy-6-phospho-D-gluconate. ATP + 2-Dehydro-3-deoxy-D-gluconate <=> ADP + 2-Dehydro-3-deoxy-6-phospho-D-gluconate (R01541, EC 2.7.1.45). Catalysed by 2-dehydro-3-deoxygluconokinase: ETAE_3377.
Step 5: 2-Dehydro-3-deoxy-6-phospho-D-gluconate <=> Pyruvate + D-Glyceraldehyde 3-phosphate. 2-Dehydro-3-deoxy-6-phospho-D-gluconate <=> D-Glyceraldehyde 3-phosphate + Pyruvate (R05605, EC 4.1.2.14). Catalysed by 2-dehydro-3-deoxyphosphogluconate aldolase / (4S)-4-hydroxy-2-oxoglutarate aldolase: eda (ETAE_1452).

[Galacturonate degradation, bacteria, galacturonate => pyruvate + glyceraldehyde-3P (module M00631, complete in this genome)]
Step 1: D-Galacturonate <=> D-Tagaturonate (R01983, EC 5.3.1.12). Catalysed by glucuronate isomerase: uxaC.
Step 2: D-Tagaturonate => D-Altronate. D-Altronate + NAD+ <=> D-Tagaturonate + NADH + H+ (R02555, EC 1.1.1.58). Catalysed by tagaturonate reductase: uxaB (ETAE_0437).
Step 3: D-Altronate => 2-Dehydro-3-deoxy-D-gluconate. D-Altronate <=> 2-Dehydro-3-deoxy-D-gluconate + H2O (R01540, EC 4.2.1.7). Catalysed by altronate hydrolase: uxaA (ETAE_0438).
Step 4: 2-Dehydro-3-deoxy-D-gluconate <=> 2-Dehydro-3-deoxy-6-phospho-D-gluconate. Reaction R01541 (ETAE_3377), as in step 4 of module M00061.
Step 5: 2-Dehydro-3-deoxy-6-phospho-D-gluconate <=> Pyruvate + D-Glyceraldehyde 3-phosphate. Reaction R05605 (eda), as in step 5 of module M00061.

[Further reactions]
- UDP-glucose <=> UDP-glucuronate. UDP-glucose + H2O + 2 NAD+ <=> UDP-glucuronate + 2 NADH + 2 H+ (R00286, EC 1.1.1.22). Catalysed by UDPglucose 6-dehydrogenase: ugd (ETAE_1202).
- beta-D-Glucuronoside => D-Glucuronate. H2O + beta-D-Glucuronoside <=> D-Glucuronate + Alcohol (R01478, EC 3.2.1.31). Catalysed by beta-glucuronidase: uidA (ETAE_3023).
- D-Glucose 1-phosphate => UDP-glucose. UTP + D-Glucose 1-phosphate <=> Diphosphate + UDP-glucose (R00289, EC 2.7.7.9). Catalysed by UTP--glucose-1-phosphate uridylyltransferase: galF (ETAE_1200), galU (ETAE_1503).
- 3-Dehydro-L-gulonate 6-phosphate => L-Xylulose 5-phosphate. 3-Dehydro-L-gulonate 6-phosphate + H+ <=> L-Xylulose 5-phosphate + CO2 (R07125, EC 4.1.1.85). Catalysed by 3-dehydro-L-gulonate-6-phosphate decarboxylase: ulaD (ETAE_3295).
- 5-Dehydro-4-deoxy-D-glucuronate <=> (4S)-4,6-Dihydroxy-2,5-dioxohexanoate (R04383, EC 5.3.1.17). Catalysed by 4-deoxy-L-threo-5-hexosulose-uronate ketol-isomerase: kduI (ETAE_1898).
- 2-Dehydro-3-deoxy-D-gluconate <=> (4S)-4,6-Dihydroxy-2,5-dioxohexanoate. 2-Dehydro-3-deoxy-D-gluconate + NAD+ <=> (4S)-4,6-Dihydroxy-2,5-dioxohexanoate + NADH + H+ (R01542, EC 1.1.1.127). Catalysed by 2-dehydro-3-deoxy-D-gluconate 5-dehydrogenase: kduD (ETAE_1899).
- D-Ribulose 5-phosphate <=> D-Xylulose 5-phosphate (R01529, EC 5.1.3.1). Catalysed by ribulose-phosphate 3-epimerase: rpe (ETAE_3257).
- D-Arabinose <=> D-Ribulose (R01577, EC 5.3.1.3). Catalysed by L-fucose/D-arabinose isomerase: fucI (ETAE_0290).
- D-Ribulose <=> D-Ribulose 5-phosphate. ATP + D-Ribulose <=> ADP + D-Ribulose 5-phosphate (R01526, EC 2.7.1.47). Catalysed by D-ribulokinase: ETAE_3361.
- D-Ribulose => D-Ribulose 1-phosphate. ATP + D-Ribulose <=> ADP + D-Ribulose 1-phosphate (R12695, EC 2.7.1.51). Catalysed by L-fuculokinase: fucK (ETAE_0289).
- D-Ribulose 1-phosphate <=> Glycerone phosphate + Glycolaldehyde (R12696, EC 4.1.2.17). Catalysed by L-fuculose-phosphate aldolase: fucA (ETAE_0293).
- L-Ribulose 5-phosphate <=> L-Xylulose 5-phosphate (R03244, EC 5.1.3.22). Catalysed by L-ribulose-5-phosphate 3-epimerase: sgaU (ETAE_3296).
- L-Ribulose 5-phosphate <=> D-Xylulose 5-phosphate (R05850, EC 5.1.3.4). Catalysed by L-ribulose-5-phosphate 4-epimerase: sgaE (ETAE_3297).

[Modules complete in this genome]
- Glucuronate degradation, glucuronate => pyruvate + glyceraldehyde-3P (M00061)
- Galacturonate degradation, bacteria, galacturonate => pyruvate + glyceraldehyde-3P (M00631)
